# Glycerophospholipid metabolism - Bifidobacterium choerinum
KEGG pathway bcho00564
Organism: Bifidobacterium choerinum (Prokaryotes > Bacteria > Actinomycetota > Bifidobacterium)
Genes are placed on KEGG's reference pathway by orthology. The organism may not use every step.
Class: Metabolism > Lipid metabolism

[Reactions]
* Phosphatidate => CDP-diacylglycerol. CTP + Phosphatidate <=> Diphosphate + CDP-diacylglycerol (R01799, EC 2.7.7.41). Catalysed by phosphatidate cytidylyltransferase: BcFMB_07525.
* sn-Glycerol 3-phosphate <=> Glycerone phosphate. sn-Glycerol 3-phosphate + NAD+ <=> Glycerone phosphate + NADH + H+ (R00842, EC 1.1.1.94). Catalysed by glycerol-3-phosphate dehydrogenase (NAD(P)+): BcFMB_03570.
* 1-Acyl-sn-glycerol 3-phosphate => Phosphatidate. Phosphatidate + CoA <=> 1-Acyl-sn-glycerol 3-phosphate + Acyl-CoA (R02241, EC 2.3.1.51). Catalysed by 1-acyl-sn-glycerol-3-phosphate acyltransferase: BcFMB_08530.
* sn-Glycerol 3-phosphate <=> Glycerone phosphate. sn-Glycerol 3-phosphate + NADP+ <=> Glycerone phosphate + NADPH + H+ (R00844, EC 1.1.1.94). Catalysed by glycerol-3-phosphate dehydrogenase (NAD(P)+): BcFMB_03570.
* CDP-diacylglycerol => Phosphatidylglycerophosphate. CDP-diacylglycerol + sn-Glycerol 3-phosphate <=> CMP + Phosphatidylglycerophosphate (R01801, EC 2.7.8.5). Catalysed by CDP-diacylglycerol---glycerol-3-phosphate 3-phosphatidyltransferase: BcFMB_07270.
* CDP-diacylglycerol + Phosphatidylglycerol => Cardiolipin. Phosphatidylglycerol + CDP-diacylglycerol <=> Cardiolipin + CMP (R02030, EC 2.7.8.41). Catalysed by cardiolipin synthase (CMP-forming): BcFMB_07430.

[Other genes on the map]
* BcFMB_02815: lysophospholipase [K01048; EC 3.1.1.5]
